Glyoxylate and dicarboxylate metabolism - Aquicella siphonis
KEGG pathway asip00630
Organism: Aquicella siphonis (Prokaryotes > Bacteria > other Gammaproteobacteria > Aquicella)
Projected from a reference pathway through KEGG orthologs, so not all of it need apply to this organism.
Class: Metabolism > Carbohydrate metabolism

[Glyoxylate cycle (module M00012, partly present)]
1) Acetyl-CoA + Oxaloacetate <=> Citrate. Citrate + CoA <=> Acetyl-CoA + H2O + Oxaloacetate (R00351, EC 2.3.3.1). Catalysed by citrate synthase: gltA (AQUSIP_12470).
2) Citrate <=> cis-Aconitate. Citrate <=> cis-Aconitate + H2O (R01325, EC 4.2.1.3). Catalysed by aconitate hydratase: acnA_2 (AQUSIP_23880), dmdA (AQUSIP_06750), acnA_1 (AQUSIP_13570).
3) cis-Aconitate <=> Isocitrate. Isocitrate <=> cis-Aconitate + H2O (R01900, EC 4.2.1.3). Catalysed by aconitate hydratase: acnA_2, dmdA, acnA_1.
4) Isocitrate => Glyoxylate. Reaction R00479. No gene is listed for this step.
5) Acetyl-CoA + Glyoxylate => (S)-Malate. Reaction R00472 or R00473 then R10612. No gene is listed for this step.
6) (S)-Malate <=> Oxaloacetate. (S)-Malate + NAD+ <=> Oxaloacetate + NADH + H+ (R00342, EC 1.1.1.37). Catalysed by malate dehydrogenase: mdh (AQUSIP_20570).

[Further reactions]
- Acetyl-CoA => Acetoacetyl-CoA. 2 Acetyl-CoA <=> CoA + Acetoacetyl-CoA (R00238, EC 2.3.1.9). Catalysed by acetyl-CoA C-acetyltransferase: thlA_1 (AQUSIP_11830), fadI (AQUSIP_13600), thlA_2 (AQUSIP_26240).
- Acetoacetyl-CoA => (R)-3-Hydroxybutanoyl-CoA. (R)-3-Hydroxybutanoyl-CoA + NADP+ <=> Acetoacetyl-CoA + NADPH + H+ (R01977, EC 1.1.1.36). Catalysed by acetoacetyl-CoA reductase: phbB (AQUSIP_22890).
- Glycine => L-Serine. 5,10-Methylenetetrahydrofolate + Glycine + H2O <=> Tetrahydrofolate + L-Serine (R00945, EC 2.1.2.1). Catalysed by glycine hydroxymethyltransferase: glyA2 (AQUSIP_18640).
- Hydroxypyruvate => D-Glycerate. D-Glycerate + NAD+ <=> Hydroxypyruvate + NADH + H+ (R01388, EC 1.1.1.81). Catalysed by glyoxylate/hydroxypyruvate reductase: ghrA (AQUSIP_08990).
- Hydroxypyruvate => D-Glycerate. D-Glycerate + NADP+ <=> Hydroxypyruvate + NADPH + H+ (R01392, EC 1.1.1.79, 1.1.1.81). Catalysed by glyoxylate/hydroxypyruvate reductase: ghrA.
- Glycine => Ammonia. Glycine + Tetrahydrofolate + NAD+ <=> 5,10-Methylenetetrahydrofolate + Ammonia + CO2 + NADH + H+ (R01221, EC 1.4.1.27). Catalysed by glycine cleavage system P protein (glycine dehydrogenase) subunit 1: gcvPA (AQUSIP_01820); glycine cleavage system P protein (glycine dehydrogenase) subunit 2: gcvPB (AQUSIP_01830); dihydrolipoyl dehydrogenase: lpdA (AQUSIP_05650); glycine cleavage system T protein (aminomethyltransferase): gcvT (AQUSIP_01800); glycine cleavage system H protein: gcvH (AQUSIP_01810).
- Glycolate <=> Glyoxylate. Glycolate + NADP+ <=> Glyoxylate + NADPH + H+ (R00465, EC 1.1.1.79). Catalysed by glyoxylate/hydroxypyruvate reductase: ghrA.
- L-Glutamate => L-Glutamine. ATP + L-Glutamate + Ammonia <=> ADP + Orthophosphate + L-Glutamine (R00253, EC 6.3.1.2). Catalysed by glutamine synthetase: glnA (AQUSIP_19000).
- Acetate => Acetyl-CoA. ATP + Acetate + CoA <=> AMP + Diphosphate + Acetyl-CoA (R00235, EC 6.2.1.1). Catalysed by acetyl-CoA synthetase: acs (AQUSIP_22950), acsA (AQUSIP_19300).

[Modules complete in this genome]
- Glycine cleavage system (M00621)
